Organism: Yoonia sediminilitoris. Proteins placed by automatic annotation (unreviewed entries).

Sub-pathway: phosphatidylethanolamine from CDP-diacylglycerol
Step 2 of 2: phosphatidylserine decarboxylase (EC 4.1.1.65). Genes: psd (C8N45_101774, A0A2T6KRK0)
  a 1,2-diacyl-sn-glycero-3-phospho-L-serine + H(+) = a 1,2-diacyl-sn-glycero-3-phosphoethanolamine + CO2 [RHEA:20828]

Pathway: phosphatidylethanolamine biosynthesis (phospholipid metabolism) in Yoonia sediminilitoris.
